EMBL GEMs Acinetobacter schindleri ACE: Pentose phosphate pathway
Organism: Acinetobacter schindleri ACE
7 reactions and 5 genes.
The model file names no subsystems; reactions are grouped by the subsystem or pathway that their identifiers have in BiGG, VMH, KEGG or MetaCyc, so a group may be only a fragment of its pathway.

1. Glucose 6 phosphate isomerase, EC 5.3.1.9
   D-Glucose 6-phosphate <-> Beta D glucose 6 phosphate  (cytosol)
   Genes: WP_076754685.1

2. Phosphogluconate dehydrogenase, EC 1.1.1.44
   6-Phospho-D-gluconate + NADP+ -> CO2 + NADPH + D-Ribulose 5-phosphate  (cytosol)

3. Ribulose 5-phosphate 3-epimerase, EC 5.1.3.1
   D-Ribulose 5-phosphate <-> D-Xylulose 5-phosphate  (cytosol)
   Genes: WP_071320891.1

4. Transketolase, EC 2.2.1.1
   Alpha-D-Ribose 5-phosphate + D-Xylulose 5-phosphate <-> Glyceraldehyde 3-phosphate + Sedoheptulose 7-phosphate  (cytosol)
   Genes: WP_076753399.1

5. Transaldolase, EC 2.2.1.2
   Glyceraldehyde 3-phosphate + Sedoheptulose 7-phosphate <-> D-Erythrose 4-phosphate + D-Fructose 6-phosphate  (cytosol)
   Genes: WP_076753719.1

6. Transketolase, EC 2.2.1.1
   D-Erythrose 4-phosphate + D-Xylulose 5-phosphate <-> D-Fructose 6-phosphate + Glyceraldehyde 3-phosphate  (cytosol)
   Genes: WP_076753399.1

7. Ribose-5-phosphate isomerase, EC 5.3.1.6
   Alpha-D-Ribose 5-phosphate <-> D-Ribulose 5-phosphate  (cytosol)
   Genes: rpiA